One subsystem of phaeogem Ectocarpus subulatus, a genome-scale metabolic model of Ectocarpus subulatus: 5 reactions and 28 genes.

1. phosphoribosylamine-glycine ligase
   5-phospho-β-D-ribosylamine + ATP + glycine -> H+ + ADP + phosphate + N1-(5-phospho-β-D-ribosyl)glycinamide  (cytosol)
   Genes: (EsuBft35_25) or (EsuBft43_15) or (EsuBft96_27) or (EsuBft1264_5 and EsuBft562_10) or (EsuBft1139_5)

2. phosphoribosylglycinamide formyltransferase
   an N10-formyltetrahydrofolate + N1-(5-phospho-β-D-ribosyl)glycinamide <-> a tetrahydrofolate + N2-formyl-N1-(5-phospho-β-D-ribosyl)glycinamide + H+  (cytosol)
   Genes: (EsuBft35_25) or (EsuBft1264_5 and EsuBft562_10)

3. 5'-Phosphoribosylformylglycinamide:L-glutamine amido-ligase
   N2-formyl-N1-(5-phospho-β-D-ribosyl)glycinamide + ATP + L-glutamine + H2O -> H+ + L-glutamate + ADP + phosphate + 2-(formamido)-N1-(5-phospho-β-D-ribosyl)acetamidine  (cytosol)
   Genes: (EsuBft485_2) or (EsuBft263_26) or (EsuBft263_28) or (EsuBft263_27)

4. phosphoribosylformylglycinamidine cyclo-ligase
   ATP + 2-(formamido)-N1-(5-phospho-β-D-ribosyl)acetamidine -> H+ + ADP + phosphate + 5-amino-1-(5-phospho-β-D-ribosyl)imidazole  (cytosol)
   Genes: (EsuBft96_27) or (EsuBft43_15) or (EsuBft35_25) or (EsuBft1264_5 and EsuBft562_10)

5. 5-Phosphoribosylamine:pyrophosphate phosphoribosyltransferase
   5-phospho-β-D-ribosylamine + diphosphate + L-glutamate <-> 5-phospho-α-D-ribose 1-diphosphate + L-glutamine + H2O  (cytosol)
   Genes: (EsuBft1955_2) or (EsuBft797_5) or (EsuBft2103_4) or (EsuBft690_5) or (EsuBft61_10) or (EsuBft627_8) or (EsuBft108_29) or (EsuBft108_29 and EsuBft108_28 and EsuBft3724_4 and EsuBft61_10 and EsuBft4416_3 and EsuBft3936_3 and EsuBft3936_2 and EsuBft3936_4 and EsuBft627_8 and EsuBft61_11 and EsuBft689_8 and EsuBft1307_3) or (EsuBft4416_2) or (EsuBft3724_4 and EsuBft61_10 and EsuBft4416_3 and EsuBft3936_3 and EsuBft3936_4) or (EsuBft627_8 and EsuBft689_8) or (EsuBft108_29 and EsuBft108_28 and EsuBft3724_4 and EsuBft61_10 and EsuBft4416_3 and EsuBft3936_3 and EsuBft3936_2 and EsuBft3936_4 and EsuBft61_11 and EsuBft1307_3) or (EsuBft689_8) or (EsuBft3936_4) or (EsuBft61_11 and EsuBft3936_2 and EsuBft1307_3) or (EsuBft1955_3)

Genes: EsuBft96_27, EsuBft43_15, EsuBft35_25, EsuBft1264_5, EsuBft562_10, EsuBft485_2, EsuBft263_26, EsuBft263_28, EsuBft263_27, EsuBft1139_5, EsuBft1955_2, EsuBft797_5, EsuBft2103_4, EsuBft690_5, EsuBft61_10, EsuBft627_8, EsuBft108_29, EsuBft108_28, EsuBft3724_4, EsuBft4416_3, EsuBft3936_3, EsuBft3936_2, EsuBft3936_4, EsuBft61_11, EsuBft689_8, EsuBft1307_3, EsuBft4416_2, EsuBft1955_3

Subsystem: 5-aminoimidazole ribonucleotide biosynthesis I